A KEGG organism pathway
Organism: Kytococcus sedentarius (Prokaryotes > Bacteria > Actinomycetota > Kytococcus)
The steps and any description are KEGG's general ones. This genome's genes are matched to them by orthology.

Reactions:
- Succinate semialdehyde => Succinate. Succinate semialdehyde + NAD+ + H2O <=> Succinate + NADH + H+ (R00713, EC 1.2.1.16). Catalysed by succinate-semialdehyde dehydrogenase / glutarate-semialdehyde dehydrogenase: Ksed_09770, Ksed_11280, Ksed_11010.
- Succinate semialdehyde => Succinate. Succinate semialdehyde + NADP+ + H2O <=> Succinate + NADPH + H+ (R00714, EC 1.2.1.16, 1.2.1.79). Catalysed by succinate-semialdehyde dehydrogenase / glutarate-semialdehyde dehydrogenase: Ksed_09770, Ksed_11280, Ksed_11010.
- L-Glutamate <=> Ammonia + 2-Oxoglutarate. L-Glutamate + NAD+ + H2O <=> 2-Oxoglutarate + Ammonia + NADH + H+ (R00243, EC 1.4.1.2, 1.4.1.3). Catalysed by glutamate dehydrogenase (NAD(P)+): Ksed_04360; glutamate dehydrogenase: Ksed_08770.
- L-Glutamate <=> Ammonia + 2-Oxoglutarate. L-Glutamate + NADP+ + H2O <=> 2-Oxoglutarate + Ammonia + NADPH + H+ (R00248, EC 1.4.1.3, 1.4.1.4). Catalysed by glutamate dehydrogenase (NAD(P)+): Ksed_04360; glutamate dehydrogenase (NADP+): Ksed_14650.
- L-Glutamate => L-Glutamine. ATP + L-Glutamate + Ammonia <=> ADP + Orthophosphate + L-Glutamine (R00253, EC 6.3.1.2). Catalysed by glutamine synthetase: Ksed_12210, Ksed_16410.
- L-Glutamine => Ammonia + L-Glutamate. L-Glutamine + H2O <=> L-Glutamate + Ammonia (R00256, EC 3.5.1.2, 6.3.5.5). Catalysed by glutaminase: Ksed_00310; carbamoyl-phosphate synthase large subunit: Ksed_12690; carbamoyl-phosphate synthase small subunit: Ksed_12680; phosphoribosylformylglycinamidine synthase subunit PurQ / glutaminase: Ksed_05930.
- L-Glutamine => Carbamoyl phosphate. 2 ATP + L-Glutamine + HCO3- + H2O <=> 2 ADP + Orthophosphate + L-Glutamate + Carbamoyl phosphate (R00575, EC 6.3.5.5). Catalysed by carbamoyl-phosphate synthase large subunit: Ksed_12690; carbamoyl-phosphate synthase small subunit: Ksed_12680.
- L-Glutamine => D-Glucosamine 6-phosphate. L-Glutamine + D-Fructose 6-phosphate <=> L-Glutamate + D-Glucosamine 6-phosphate (R00768, EC 2.6.1.16). Catalysed by glutamine---fructose-6-phosphate transaminase (isomerizing): Ksed_07350, Ksed_16920.
- L-Glutamine => 5-Phosphoribosylamine. 5-Phosphoribosylamine + Diphosphate + L-Glutamate <=> L-Glutamine + 5-Phospho-alpha-D-ribose 1-diphosphate + H2O (R01072, EC 2.4.2.14). Catalysed by amidophosphoribosyltransferase: Ksed_06050.
- (S)-1-Pyrroline-5-carboxylate <=> L-Glutamate. (S)-1-Pyrroline-5-carboxylate + NAD+ + 2 H2O <=> L-Glutamate + NADH + H+ (R00707, EC 1.2.1.88). Catalysed by 1-pyrroline-5-carboxylate dehydrogenase: Ksed_08740.
- (S)-1-Pyrroline-5-carboxylate <=> L-Glutamate. (S)-1-Pyrroline-5-carboxylate + NADP+ + 2 H2O <=> L-Glutamate + NADPH + H+ (R00708, EC 1.2.1.88). Catalysed by 1-pyrroline-5-carboxylate dehydrogenase: Ksed_08740.
- L-Alanine <=> Pyruvate. L-Alanine + 2-Oxoglutarate <=> Pyruvate + L-Glutamate (R00258, EC 2.6.1.2). Catalysed by alanine-synthesizing transaminase: Ksed_05990.
- Pyruvate => L-Alanine. L-Alanine + NAD+ + H2O <=> Pyruvate + Ammonia + NADH + H+ (R00396, EC 1.4.1.1). Catalysed by alanine dehydrogenase: Ksed_03060.
- L-Aspartate <=> Oxaloacetate. L-Aspartate + 2-Oxoglutarate <=> Oxaloacetate + L-Glutamate (R00355, EC 2.6.1.1). Catalysed by aspartate aminotransferase: Ksed_21060.
- L-Aspartate => Oxaloacetate. L-Aspartate + H2O + Oxygen <=> Oxaloacetate + Ammonia + Hydrogen peroxide (R00357, EC 1.4.3.16). Catalysed by L-aspartate oxidase: Ksed_23160.
- L-Asparagine => L-Aspartate. L-Asparagine + H2O <=> L-Aspartate + Ammonia (R00485, EC 3.5.1.1). Catalysed by L-asparaginase / beta-aspartyl-peptidase: Ksed_01470.
- L-Aspartate => N6-(1,2-Dicarboxyethyl)-AMP. GTP + IMP + L-Aspartate <=> GDP + Orthophosphate + N6-(1,2-Dicarboxyethyl)-AMP (R01135, EC 6.3.4.4). Catalysed by adenylosuccinate synthase: Ksed_05720.
- N6-(1,2-Dicarboxyethyl)-AMP => Fumarate. N6-(1,2-Dicarboxyethyl)-AMP <=> Fumarate + AMP (R01083, EC 4.3.2.2). Catalysed by adenylosuccinate lyase: Ksed_01820.
- L-Aspartate => N-Carbamoyl-L-aspartate. Carbamoyl phosphate + L-Aspartate <=> Orthophosphate + N-Carbamoyl-L-aspartate (R01397, EC 2.1.3.2). Catalysed by aspartate carbamoyltransferase catalytic subunit: Ksed_12660.
- L-Aspartate => N-(L-Arginino)succinate. ATP + L-Citrulline + L-Aspartate <=> AMP + Diphosphate + N-(L-Arginino)succinate (R01954, EC 6.3.4.5). Catalysed by argininosuccinate synthase: Ksed_10110.
- N-(L-Arginino)succinate => Fumarate. N-(L-Arginino)succinate <=> Fumarate + L-Arginine (R01086, EC 4.3.2.1). Catalysed by argininosuccinate lyase: Ksed_10100.

Compounds on the reference map, across all species:
Ammonia; Pyruvate; L-Glutamate; 2-Oxoglutarate; Oxaloacetate; L-Alanine; Succinate; L-Aspartate; L-Glutamine; Fumarate; L-Asparagine; Citrate; Carbamoyl phosphate; Succinate semialdehyde; 4-Aminobutanoate; D-Glucosamine 6-phosphate; D-Aspartate; N-Carbamoyl-L-aspartate; 2-Oxoglutaramate; N-Acetyl-L-aspartate; 2-Oxosuccinamate; 5-Phosphoribosylamine; N-(L-Arginino)succinate; N6-(1,2-Dicarboxyethyl)-AMP; (S)-1-Pyrroline-5-carboxylate; N-Acetylaspartylglutamate; beta-Citryl-L-glutamate; N-Acetylaspartylglutamylglutamate

The pathway described above: Alanine, aspartate and glutamate metabolism - Kytococcus sedentarius
KEGG pathway kse00250
Class: Metabolism > Amino acid metabolism

Related pathways:
- Glycolysis / Gluconeogenesis; Citrate cycle (TCA cycle); Arginine biosynthesis; Purine metabolism; Pyrimidine metabolism; Glycine, serine and threonine metabolism; Monobactam biosynthesis; Lysine biosynthesis; Arginine and proline metabolism; Histidine metabolism; beta-Alanine metabolism; Cyanoamino acid metabolism; D-Amino acid metabolism; Glutathione metabolism; Amino sugar and nucleotide sugar metabolism; Pyruvate metabolism; Glyoxylate and dicarboxylate metabolism; Butanoate metabolism; C5-Branched dibasic acid metabolism; Nicotinate and nicotinamide metabolism; Pantothenate and CoA biosynthesis; Porphyrin metabolism; Nitrogen metabolism
